Organism: Acidipropionibacterium jensenii. Proteins placed by automatic annotation (unreviewed entries).

Sub-pathway: XMP from IMP
Step 1 of 1: IMP dehydrogenase (EC 1.1.1.205). Genes: guaB_2 (NCTC13652_02390, A0A3S4W9T3)
  IMP + NAD(+) + H2O = XMP + NADH + H(+) [RHEA:11708]

Pathway: XMP biosynthesis via de novo pathway (purine metabolism) in Acidipropionibacterium jensenii.
